Organism: Beta vulgaris subsp. vulgaris
Source: MapMan bin assignment (MapMan store resource 534)

Genes assigned to this bin (1):
- bv3_056980_gxhw

MapMan bin: Chromatin organisation > DNA methylation > RNA-independent DNA methylation > BRAT1-BRP1 anti-silencing regulator complex > component BRAT1
Identifier: 12.5.2.6.1
Parent bin: Chromatin organisation > DNA methylation > RNA-independent DNA methylation > BRAT1-BRP1 anti-silencing regulator complex
